Nucleotide Salvage Pathway in Microbacterium oxydans BEL4b
Subsystem of EMBL GEMs Microbacterium oxydans BEL4b, a genome-scale metabolic model of Microbacterium oxydans BEL4b. It holds 85 reactions and 44 genes.
The model file names no subsystems; reactions are grouped by the subsystem or pathway that their identifiers have in BiGG, VMH, KEGG or MetaCyc, so a group may be only a fragment of its pathway.

1. Adenosine deaminase (ADA), EC 3.5.4.4
   Adenosine + H+ + H2O -> Inosine + Ammonium  (cytosol)
   Genes: WP_045279748.1

2. Inosine hydrolase (INSH), EC 3.2.2.8
   H2O + Inosine -> Hypoxanthine + D-Ribose  (cytosol)
   Genes: WP_045278904.1

3. Hypoxanthine phosphoribosyltransferase (Hypoxanthine) (HXPRT), EC 2.4.2.8
   Hypoxanthine + 5-Phospho-alpha-D-ribose 1-diphosphate -> IMP + Diphosphate  (cytosol)
   Genes: WP_045278994.1 or WP_045279394.1

4. Purine-nucleoside phosphorylase (Inosine) (PUNP5), EC 2.4.2.15
   Inosine + Phosphate <-> Hypoxanthine + Alpha-D-Ribose 1-phosphate  (cytosol)
   Genes: WP_045277983.1 or WP_045279760.1

5. Purine-nucleoside phosphorylase (Deoxyinosine) (PUNP6), EC 2.4.2.4
   Deoxyinosine + Phosphate <-> 2-Deoxy-D-ribose 1-phosphate + Hypoxanthine  (cytosol)
   Genes: WP_045277983.1 or WP_045279760.1

6. Deoxyuridine phosphorylase (DURIPP), EC 2.4.2.4
   Deoxyuridine + Phosphate <-> 2-Deoxy-D-ribose 1-phosphate + Uracil  (cytosol)
   Genes: WP_045277983.1

7. Purine-nucleoside phosphorylase (Deoxyadenosine) (PUNP2), EC 2.4.2.1
   Deoxyadenosine + Phosphate <-> 2-Deoxy-D-ribose 1-phosphate + Adenine  (cytosol)
   Genes: WP_045277983.1 or WP_045279760.1

8. Purine-nucleoside phosphorylase (Deoxyguanosine) (PUNP4), EC 2.4.2.4
   Deoxyguanosine + Phosphate <-> 2-Deoxy-D-ribose 1-phosphate + Guanine  (cytosol)
   Genes: WP_045277983.1 or WP_045279760.1

9. Thymidine phosphorylase (TMDPP), EC 2.4.2.4
   Phosphate + Thymidine <-> 2-Deoxy-D-ribose 1-phosphate + Thymine  (cytosol)
   Genes: WP_045279747.1

10. Guanine deaminase (GUAD), EC 3.5.4.3
   Guanine + H+ + H2O -> Ammonium + Xanthine  (cytosol)
   Genes: WP_082071466.1

11. Purine-nucleoside phosphorylase (Xanthosine) (PUNP7), EC 2.4.2.1
   Phosphate + Xanthosine <-> Alpha-D-Ribose 1-phosphate + Xanthine  (cytosol)
   Genes: WP_045277983.1 or WP_045279760.1

12. Purine-nucleoside phosphorylase (Adenosine) (PUNP1), EC 2.4.2.1
   Adenosine + Phosphate <-> Adenine + Alpha-D-Ribose 1-phosphate  (cytosol)
   Genes: WP_045277983.1 or WP_045279760.1

13. Adenine phosphoribosyltransferase (ADPT), EC 2.4.2.8
   Adenine + 5-Phospho-alpha-D-ribose 1-diphosphate -> AMP + Diphosphate  (cytosol)
   Genes: WP_045277691.1

14. Purine-nucleoside phosphorylase (Guanosine) (PUNP3), EC 2.4.2.15
   Guanosine + Phosphate <-> Guanine + Alpha-D-Ribose 1-phosphate  (cytosol)
   Genes: WP_045277983.1 or WP_045279760.1

15. Guanine phosphoribosyltransferase (GUAPRT), EC 2.4.2.8
   Guanine + 5-Phospho-alpha-D-ribose 1-diphosphate -> GMP + Diphosphate  (cytosol)
   Genes: WP_045277691.1 or WP_045278994.1 or WP_045279394.1

16. Guanylate kinase (GMP:ATP) (GK1), EC 2.7.4.8
   ATP + GMP <-> ADP + GDP  (cytosol)
   Genes: WP_045280264.1

17. Xanthine dehydrogenase (XAND), EC 1.17.1.4
   H2O + NAD+ + Xanthine -> H+ + NADH + Urate  (cytosol)
   Genes: WP_045279244.1

18. Xanthine phosphoribosyltransferase (XPPT), EC 2.4.2.8
   5-Phospho-alpha-D-ribose 1-diphosphate + Xanthine -> Diphosphate + Xanthosine 5'-phosphate  (cytosol)
   Genes: WP_045279394.1

19. Uracil phosphoribosyltransferase (UPPRT), EC 2.4.2.9
   5-Phospho-alpha-D-ribose 1-diphosphate + Uracil -> Diphosphate + UMP  (cytosol)
   Genes: WP_045279162.1 or WP_045280257.1

20. UMP kinase (UMPK), EC 2.7.4.4
   ATP + UMP <-> ADP + UDP  (cytosol)
   Genes: WP_017830711.1 or WP_045279906.1

21. Adenylate kinase (ADK1), EC 2.7.4.3
   AMP + ATP <-> 2 ADP  (cytosol)
   Genes: WP_045278739.1

22. Adentylate kinase (GTP) (ADK3), EC 2.7.4.4
   AMP + GTP <-> ADP + GDP  (cytosol)
   Genes: WP_045278739.1

23. Adenylate cyclase (ADNCYC), EC 4.6.1.1
   ATP -> CAMP + Diphosphate  (cytosol)
   Genes: WP_045278580.1 or WP_082071469.1

24. 3',5'-cyclic-nucleotide phosphodiesterase (PDE1), EC 3.1.4.53
   CAMP + H2O -> AMP + H+  (cytosol)
   Genes: WP_045280517.1

25. Ap4A synthetase (AP4AS), EC 2.7.7
   2 ATP + H+ -> P1,P4-Bis(5'-adenosyl) tetraphosphate + Diphosphate  (cytosol)
   Genes: WP_045279004.1

26. Ap4A hydrolase (AP4AH), EC 3.6.1.41
   P1,P4-Bis(5'-adenosyl) tetraphosphate + H2O -> 2 ADP + 2 H+  (cytosol)

27. ATP amine hydrolysis (spontaneous) (ATPHs), EC 3.5.4.18
   ATP + H+ + H2O -> ITP + Ammonium  (cytosol)
   Genes: none (spontaneous)

28. Adentylate kinase (ITP) (ADK4)
   AMP + ITP <-> ADP + IDP  (cytosol)
   Genes: WP_045278739.1

29. Nucleoside-triphosphatase (ITP) (NTP10), EC 3.6.1.5
   H2O + ITP -> H+ + IDP + Phosphate  (cytosol)
   Genes: WP_045280628.1

30. Nucleoside triphosphate pyrophosphorylase (itp) (NTPP9), EC 3.6.1.8
   H2O + ITP -> H+ + IMP + Diphosphate  (cytosol)
   Genes: WP_045279776.1

31. Cytosine deaminase (CSND), EC 3.5.4.1
   Cytosine + H+ + H2O -> Ammonium + Uracil  (cytosol)
   Genes: WP_045279163.1

32. Cytidine deaminase (CYTD), EC 3.5.4.5
   Cytidine + H+ + H2O -> Ammonium + Uridine  (cytosol)
   Genes: WP_029262551.1

33. Cytidylate kinase (CMP) (CYTK1), EC 2.7.4.25
   ATP + CMP <-> ADP + CDP  (cytosol)
   Genes: WP_045279906.1

34. Nucleoside-diphosphate kinase (ATP:CDP) (NDPK3), EC 2.7.4.6
   ATP + CDP <-> ADP + CTP  (cytosol)
   Genes: WP_045280024.1

35. Nucleoside-triphosphatase (CTP) (NTP5), EC 3.6.1.5
   CTP + H2O -> CDP + H+ + Phosphate  (cytosol)
   Genes: WP_045280628.1

36. Ribonucleoside-diphosphate reductase (CDP) (RNDR3), EC 1.17.4.1
   CDP + Reduced thioredoxin -> DCDP + H2O + Oxidized thioredoxin  (cytosol)
   Genes: WP_045278541.1 or WP_045280366.1 or (WP_045279613.1 and WP_045279614.1)

37. Cytidylate kinase (dCMP) (CYTK2), EC 2.7.4.25
   ATP + DCMP <-> ADP + DCDP  (cytosol)
   Genes: WP_045279906.1

38. Nucleoside-diphosphate kinase (ATP:dCDP) (NDPK7), EC 2.7.4.6
   ATP + DCDP <-> ADP + DCTP  (cytosol)
   Genes: WP_045280024.1

39. DCTP deaminase (DCTPD), EC 3.5.4.13
   DCTP + H+ + H2O -> DUTP + Ammonium  (cytosol)
   Genes: WP_045278297.1

40. DUTP diphosphatase (DUTPDP), EC 3.6.1.23
   DUTP + H2O -> DUMP + H+ + Diphosphate  (cytosol)
   Genes: WP_045278568.1 or WP_045279389.1 or WP_045280189.1

41. Thymidylate synthase (TMDS), EC 2.1.1.45
   DUMP + 5,10-Methylenetetrahydrofolate -> 7,8-Dihydrofolate + DTMP  (cytosol)
   Genes: WP_045280620.1 or WP_045280910.1

42. DTMP kinase (DTMPK), EC 2.7.4.9
   ATP + DTMP <-> ADP + DTDP  (cytosol)
   Genes: WP_045279510.1

43. Nucleoside-diphosphate kinase (ATP:dTDP) (NDPK4), EC 2.7.4.6
   ATP + DTDP <-> ADP + DTTP  (cytosol)
   Genes: WP_045280024.1

44. Nucleoside triphosphate pyrophosphorylase (dttp) (NTPP7), EC 3.6.1.19
   DTTP + H2O -> DTMP + H+ + Diphosphate  (cytosol)
   Genes: WP_045278568.1 or WP_045279389.1 or WP_045280797.1

45. Nucleoside-diphosphate kinase (ATP:dUDP) (NDPK6), EC 2.7.4.6
   ATP + DUDP <-> ADP + DUTP  (cytosol)
   Genes: WP_045280024.1

46. Nucleoside triphosphate pyrophosphorylase (dctp) (NTPP3), EC 3.6.1.65
   DCTP + H2O -> DCMP + H+ + Diphosphate  (cytosol)
   Genes: WP_045278568.1 or WP_045279389.1 or WP_045279457.1 or WP_045280797.1

47. Nucleoside triphosphate pyrophosphorylase (ctp) (NTPP4), EC 3.6.1.8
   CTP + H2O -> CMP + H+ + Diphosphate  (cytosol)
   Genes: WP_045278568.1 or WP_045279457.1 or WP_045280797.1

48. Deoxyuridine kinase (ATP:Deoxyuridine) (DURIK1), EC 2.7.1.21
   ATP + Deoxyuridine -> ADP + DUMP + H+  (cytosol)
   Genes: WP_045279496.1

49. GTP diphosphohydrolase (GTPH1), EC 3.6.1.5
   GTP + 2 H2O -> GMP + 2 H+ + 2 Phosphate  (cytosol)
   Genes: WP_045280241.1

50. GTP amine hydrolysis (spontaneous) (GTPHs)
   GTP + H+ + H2O -> Ammonium + XTP  (cytosol)
   Genes: none (spontaneous)

51. Nucleoside triphosphate pyrophosphorylase (xtp) (NTPP11), EC 3.6.1.66
   H2O + XTP -> H+ + Diphosphate + Xanthosine 5'-phosphate  (cytosol)
   Genes: WP_045279776.1

52. Guanylate cyclase (GUACYC), EC 4.6.1.2
   GTP -> 3',5'-Cyclic GMP + Diphosphate  (cytosol)
   Genes: WP_045278580.1 or WP_082071469.1

53. 3',5'-cyclic-nucleotide phosphodiesterase (PDE4), EC 3.1.4.35
   3',5'-Cyclic GMP + H2O -> GMP + H+  (cytosol)
   Genes: WP_045280517.1

54. Nucleoside-diphosphate kinase (ATP:GDP) (NDPK1), EC 2.7.4.6
   ATP + GDP <-> ADP + GTP  (cytosol)
   Genes: WP_045280024.1

55. Nucleoside-diphosphate kinase (ATP:UDP) (NDPK2), EC 2.7.4.6
   ATP + UDP <-> ADP + UTP  (cytosol)
   Genes: WP_045280024.1

56. Nucleoside triphosphate pyrophosphorylase (utp) (NTPP8), EC 3.6.1.8
   H2O + UTP -> H+ + Diphosphate + UMP  (cytosol)
   Genes: WP_045280797.1

57. Nicotinate-nucleotide adenylyltransferase (NNATr), EC 2.7.7.18
   ATP + H+ + Nicotinate D-ribonucleotide <-> Deamino-NAD+ + Diphosphate  (cytosol)
   Genes: WP_045280033.1

58. 5'-nucleotidase (XMP) (NTD10pp), EC 3.1.3.5
   H2O + Xanthosine 5'-phosphate -> Phosphate + Xanthosine  (periplasm)
   Genes: WP_045279311.1

59. 5'-nucleotidase (IMP) (NTD11pp), EC 3.1.3.5
   H2O + IMP -> Inosine + Phosphate  (periplasm)
   Genes: WP_045279311.1

60. 5'-nucleotidase (UMP) (NTD2pp), EC 3.1.3.5
   H2O + UMP -> Phosphate + Uridine  (periplasm)
   Genes: WP_045279311.1

61. 5'-nucleotidase (dCMP) (NTD3pp), EC 3.1.3.89
   DCMP + H2O -> Deoxycytidine + Phosphate  (periplasm)
   Genes: WP_045279311.1

62. 5'-nucleotidase (CMP) (NTD4pp), EC 3.1.3.91
   CMP + H2O -> Cytidine + Phosphate  (periplasm)
   Genes: WP_045279311.1

63. 5'-nucleotidase (dTMP) (NTD5pp), EC 3.1.3.89
   DTMP + H2O -> Phosphate + Thymidine  (periplasm)
   Genes: WP_045279311.1

64. 5'-nucleotidase (dAMP) (NTD6pp), EC 3.1.3.89
   DAMP + H2O -> Deoxyadenosine + Phosphate  (periplasm)
   Genes: WP_045279311.1

65. 5'-nucleotidase (AMP) (NTD7pp), EC 3.1.3.5
   AMP + H2O -> Adenosine + Phosphate  (periplasm)
   Genes: WP_045279311.1

66. 5'-nucleotidase (dGMP) (NTD8pp), EC 3.1.3.89
   DGMP + H2O -> Deoxyguanosine + Phosphate  (periplasm)
   Genes: WP_045279311.1

67. 5'-nucleotidase (GMP) (NTD9pp), EC 3.1.3.5
   GMP + H2O -> Guanosine + Phosphate  (periplasm)
   Genes: WP_045279311.1

68. Nucleoside-triphosphatase (GTP) (NTP3), EC 3.6.5.6
   GTP + H2O -> GDP + H+ + Phosphate  (cytosol)
   Genes: WP_045280628.1

69. Nucleoside triphosphate pyrophosphorylase (gtp) (NTPP2), EC 3.6.1.8
   GTP + H2O -> GMP + H+ + Diphosphate  (cytosol)
   Genes: WP_045278568.1 or WP_045280797.1

70. Nucleoside triphosphate pyrophosphorylase (atp) (NTPP6), EC 3.6.1.8
   ATP + H2O -> AMP + H+ + Diphosphate  (cytosol)
   Genes: WP_045280797.1

71. Nucleoside triphosphate tripolyhydrolase (NTPTP2)
   GTP + H2O -> Guanosine + Inorganic triphosphate  (cytosol)
   Genes: WP_045280077.1

72. Ribonucleoside-diphosphate reductase (ADP) (RNDR1), EC 1.17.4.1
   ADP + Reduced thioredoxin -> DADP + H2O + Oxidized thioredoxin  (cytosol)
   Genes: WP_045278541.1 or WP_045280366.1

73. Deoxyadenylate kinase (DADK), EC 2.7.4.3
   ATP + DAMP <-> ADP + DADP  (cytosol)
   Genes: WP_045278521.1 or WP_045278739.1

74. Nucleoside-diphosphate kinase (ATP:dADP) (NDPK8), EC 2.7.4.6
   ATP + DADP <-> ADP + DATP  (cytosol)
   Genes: WP_045280024.1

75. DATP amine hydrolysis (spontaneous) (DATPHs)
   DATP + H+ + H2O -> DITP + Ammonium  (cytosol)
   Genes: none (spontaneous)

76. Nucleoside triphosphate pyrophosphorylase (ditp) (NTPP10), EC 3.6.1.66
   DITP + H2O -> DIMP + H+ + Diphosphate  (cytosol)
   Genes: WP_045279776.1

77. 5'-nucleotidase (dIMP) (NTD12)
   DIMP + H2O -> Deoxyinosine + Phosphate  (cytosol)

78. Nucleoside triphosphate pyrophosphorylase (datp) (NTPP5), EC 3.6.1.19
   DATP + H2O -> DAMP + H+ + Diphosphate  (cytosol)
   Genes: WP_045280797.1

79. Ribonucleoside-diphosphate reductase (GDP) (RNDR2), EC 1.17.4.1
   GDP + Reduced thioredoxin -> DGDP + H2O + Oxidized thioredoxin  (cytosol)
   Genes: WP_045278541.1 or WP_045280366.1 or (WP_045279613.1 and WP_045279614.1)

80. Deoxyguanylate kinase (dGMP:ATP) (DGK1), EC 2.7.4.8
   ATP + DGMP <-> ADP + DGDP  (cytosol)
   Genes: WP_045280264.1

81. Nucleoside-diphosphate kinase (ATP:dGDP) (NDPK5), EC 2.7.4.6
   ATP + DGDP <-> ADP + DGTP  (cytosol)
   Genes: WP_045280024.1

82. Nucleoside triphosphate pyrophosphorylase (dgtp) (NTPP1), EC 3.6.1.19
   DGTP + H2O -> DGMP + H+ + Diphosphate  (cytosol)
   Genes: WP_045278568.1 or WP_045280797.1

83. Nucleoside triphosphate tripolyhydrolase (NTPTP1), EC 3.1.5.1
   DGTP + H2O -> Deoxyguanosine + Inorganic triphosphate  (cytosol)
   Genes: WP_045280077.1

84. Ribonucleoside-diphosphate reductase (UDP) (RNDR4), EC 1.17.4.1
   Reduced thioredoxin + UDP -> DUDP + H2O + Oxidized thioredoxin  (cytosol)
   Genes: WP_045278541.1 or WP_045280366.1

85. Thymidine kinase (ATP:thymidine) (TMDK1), EC 2.7.1.21
   ATP + Thymidine -> ADP + DTMP + H+  (cytosol)
   Genes: WP_045279496.1